Organism: Xenopus tropicalis

Inferred computationally, by protein orthology, from the curated human pathway; names of forms and residue numbers follow that pathway's proteins.

Steps:

Step 1. FGFRL1 dimer binds FGFs
Reaction: 2 FGFRL1-binding FGFs [extracellular region] + FGFRL1 dimer [plasma membrane] + HS [extracellular region] -> FGFRL1-binding FGFs:FGFRL1 dimer [plasma membrane]
Where:
  FGFRL1-binding FGFs = any of FGF3, FGF4, FGF8-1, FGF10, FGF22, FGF2(143-288), FGF5-1, fgf23.2 {O-(N-acetylamino)galactosyl-L-threonine at 178}
  FGFRL1 dimer = complex of 2 FGFRL1
  HS = heparan sulfate
  FGFRL1-binding FGFs:FGFRL1 dimer = complex of 2 FGFRL1-binding FGFs, FGFRL1 dimer, HS
References, PMID: 23640895, 18061161, 19920134, 24026051, 22432025, 11418238, 19715689, 21616146, 23112089

Participating genes (9): fgf10, fgf2, fgf22, fgf23.2, fgf3, fgf4, fgf5, fgf8, fgfrl1

Pathway: FGFRL1 modulation of FGFR1 signaling
Reactome R-XTR-5658623

Parent pathway: Signaling by FGFR1

References, PMID: 21080029, 23112089